Pathway: Carbapenem biosynthesis - Kluyvera genomosp. 3
KEGG pathway kgn00332
Organism: Kluyvera genomosp. 3 (Prokaryotes > Bacteria > Enterobacteria > Kluyvera)
Projected from a reference pathway through KEGG orthologs, so not all of it need apply to this organism.
Only part of this genome's gene assignments is listed here.
Class: Metabolism > Biosynthesis of other secondary metabolites

Reactions
  L-Glutamate => L-Glutamyl 5-phosphate. ATP + L-Glutamate <=> ADP + L-Glutamyl 5-phosphate (R00239, EC 2.7.2.11). Catalysed by glutamate 5-kinase: proB (GY169_18775).
  L-Glutamyl 5-phosphate => L-Glutamate 5-semialdehyde. L-Glutamate 5-semialdehyde + Orthophosphate + NADP+ <=> L-Glutamyl 5-phosphate + NADPH + H+ (R03313, EC 1.2.1.41). Catalysed by glutamate-5-semialdehyde dehydrogenase: proA (GY169_18770).
